Biotin biosynthesis in Sediminicola YIK13

Genome GCF_001430825.1 (Bacteroidota); 7 of 8 orthologous groups present.

- UbiE, Ubiquinone/menaquinone biosynthesis C-methylase UbiE/MenG (COG2226): SB49_RS00195 (WP_062052737.1, 274 aa), SB49_RS00380 (WP_062052805.1, 242 aa), SB49_RS00465 (WP_062052836.1, 261 aa), SB49_RS03060 (WP_062058798.1, 212 aa), SB49_RS03820 (WP_062058833.1, 227 aa), SB49_RS04680 (WP_062054320.1, 199 aa), SB49_RS09790 (WP_062056101.1, 321 aa), SB49_RS10600 (WP_062056385.1, 214 aa), SB49_RS15740 (WP_062058657.1, 281 aa)
- CypX, Cytochrome P450 (COG2124; EC 1.14.14.46): SB49_RS14705 (WP_062058109.1, 440 aa)
  a C2-C8-saturated long-chain fatty acyl-[ACP] + 2 reduced [flavodoxin] + 3 O2 = 6-carboxyhexanoyl-[ACP] + a fatty aldehyde + 2 oxidized [flavodoxin] + 3 H2O + 3 H(+)
- BioF, 7-keto-8-aminopelargonate synthetase (COG0156; EC 2.3.1.47): SB49_RS04865 (WP_062054389.1, 419 aa), SB49_RS06245 (WP_062054871.1, 352 aa), SB49_RS12815 (WP_062057181.1, 397 aa), SB49_RS13345 (WP_062057369.1, 379 aa)
  6-carboxyhexanoyl-[ACP] + L-alanine + H(+) = (8S)-8-amino-7-oxononanoate + holo-[ACP] + CO2
- BioA, Adenosylmethionine-8-amino-7-oxononanoate aminotransferase (COG0161; EC 2.6.1.62): SB49_RS13365 (WP_062057376.1, 422 aa)
  (8S)-8-amino-7-oxononanoate + S-adenosyl-L-methionine = S-adenosyl-4-methylsulfanyl-2-oxobutanoate + (7R,8S)-7,8-diammoniononanoate
- BioD, Dethiobiotin synthetase (COG0132; EC 6.3.3.3): SB49_RS13355 (WP_062057372.1, 205 aa)
  (7R,8S)-7,8-diammoniononanoate + CO2 + ATP = (4R,5S)-dethiobiotin + ADP + phosphate + 3 H(+)
- BioB, Biotin synthase (COG0502; EC 2.8.1.6): SB49_RS13385 (WP_062057393.1, 364 aa)
  (4R,5S)-dethiobiotin + (sulfur carrier)-SH + 2 reduced [2Fe-2S]-[ferredoxin] + 2 S-adenosyl-L-methionine = (sulfur carrier)-H + biotin + 2 5'-deoxyadenosine + 2 L-methionine + 2 oxidized [2Fe-2S]-[ferredoxin]
- BirA2, Biotin-protein ligase (COG0340; EC 6.3.4.15): SB49_RS00730 (WP_062052932.1, 246 aa)
  biotin + L-lysyl-[protein] + ATP = N(6)-biotinyl-L-lysyl-[protein] + AMP + diphosphate + H(+)
Not found in this genome: BioW (COG1424)
